# Ubiquinone and other terpenoid-quinone biosynthesis - Ectopseudomonas chengduensis
KEGG pathway pche00130
Organism: Ectopseudomonas chengduensis (Prokaryotes > Bacteria > other Gammaproteobacteria > Ectopseudomonas)
Projected from a reference pathway through KEGG orthologs, so not all of it need apply to this organism.
Class: Metabolism > Metabolism of cofactors and vitamins

[Ubiquinone biosynthesis, prokaryotes, chorismate (+ polyprenyl-PP) => ubiquinol (module M00117, complete in this genome)]
1) Chorismate <=> 4-Hydroxybenzoate. 4-Hydroxybenzoate + Pyruvate <=> Chorismate (R01302, EC 4.1.3.40). Catalysed by chorismate lyase: QYM18_06710.
2) 4-Hydroxybenzoate + all-trans-Polyprenyl diphosphate => 4-Hydroxy-3-polyprenylbenzoate. all-trans-Polyprenyl diphosphate + 4-Hydroxybenzoate <=> 4-Hydroxy-3-polyprenylbenzoate + Diphosphate (R05000, EC 2.5.1.39). Catalysed by 4-hydroxybenzoate polyprenyltransferase: ubiA (QYM18_06705).
3) 4-Hydroxy-3-polyprenylbenzoate => 2-Polyprenylphenol. 2-Polyprenylphenol + CO2 <=> 4-Hydroxy-3-polyprenylbenzoate (R04985, EC 4.1.1.98). Catalysed by 4-hydroxy-3-polyprenylbenzoate decarboxylase: ubiD (QYM18_09310); flavin prenyltransferase: ubiX (QYM18_03755).
4) 2-Polyprenylphenol => 2-Polyprenyl-6-hydroxyphenol. 2-Polyprenylphenol + NADPH + H+ + Oxygen <=> 2-Polyprenyl-6-hydroxyphenol + NADP+ + H2O (R08768, EC 1.14.13.240). Catalysed by 2-polyprenylphenol 6-hydroxylase: QYM18_09395.
5) 2-Polyprenyl-6-hydroxyphenol => 2-Polyprenyl-6-methoxyphenol. 2-Polyprenyl-6-hydroxyphenol + S-Adenosyl-L-methionine <=> 2-Polyprenyl-6-methoxyphenol + S-Adenosyl-L-homocysteine (R08769, EC 2.1.1.222). Catalysed by 2-polyprenyl-6-hydroxyphenyl methylase / 3-demethylubiquinone-9 3-methyltransferase: ubiG (QYM18_17265).
6) 2-Polyprenyl-6-methoxyphenol => 2-Methoxy-6-all-trans-polyprenyl-1,4-benzoquinol. 2-Polyprenyl-6-methoxyphenol + Oxygen <=> 2-Methoxy-6-all-trans-polyprenyl-1,4-benzoquinol + H2O (R12658, EC 1.14.13.-). Catalysed by 2-octaprenyl-6-methoxyphenol hydroxylase: ubiH (QYM18_09390).
7) 2-Methoxy-6-all-trans-polyprenyl-1,4-benzoquinol => 5-Methoxy-2-methyl-3-(all-trans-polyprenyl)benzene-1,4-diol. S-Adenosyl-L-methionine + 2-Methoxy-6-all-trans-polyprenyl-1,4-benzoquinol <=> S-Adenosyl-L-homocysteine + 5-Methoxy-2-methyl-3-(all-trans-polyprenyl)benzene-1,4-diol (R09737, EC 2.1.1.201). Catalysed by demethylmenaquinone methyltransferase / 2-methoxy-6-polyprenyl-1,4-benzoquinol methylase: ubiE (QYM18_10245).
8) 5-Methoxy-2-methyl-3-(all-trans-polyprenyl)benzene-1,4-diol => 3-Demethylubiquinol. 5-Methoxy-2-methyl-3-(all-trans-polyprenyl)benzene-1,4-diol + Reduced acceptor + Oxygen <=> 3-Demethylubiquinol + Acceptor + H2O (R12067, EC 1.14.99.60). Catalysed by 3-demethoxyubiquinol 3-hydroxylase: coq7 (QYM18_04580).
9) 3-Demethylubiquinol => Ubiquinol. S-Adenosyl-L-methionine + 3-Demethylubiquinol <=> S-Adenosyl-L-homocysteine + Ubiquinol (R12657, EC 2.1.1.64). Catalysed by 2-polyprenyl-6-hydroxyphenyl methylase / 3-demethylubiquinone-9 3-methyltransferase: ubiG.

[Further reactions]
* 1,4-Dihydroxy-2-naphthoyl-CoA => 1,4-Dihydroxy-2-naphthoate. 1,4-Dihydroxy-2-naphthoyl-CoA + H2O <=> 1,4-Dihydroxy-2-naphthoate + CoA (R07262, EC 3.1.2.28). Catalysed by 1,4-dihydroxy-2-naphthoyl-CoA hydrolase: QYM18_18505.
* Demethylmenaquinol => Menaquinol. Demethylmenaquinol + S-Adenosyl-L-methionine <=> Menaquinol + S-Adenosyl-L-homocysteine (R09736, EC 2.1.1.163). Catalysed by demethylmenaquinone methyltransferase / 2-methoxy-6-polyprenyl-1,4-benzoquinol methylase: ubiE.
* Phylloquinone => Phylloquinol. Phylloquinone + NADH + H+ <=> Phylloquinol + NAD+ (R03816, EC 1.6.5.2). Catalysed by NAD(P)H dehydrogenase (quinone): QYM18_16405; NAD(P)H dehydrogenase (quinone): wrbA (QYM18_23545).
* Links 2-Polyprenyl-3-methyl-6-methoxy-1,4-benzoquinone and 2-Polyprenyl-3-methyl-5-hydroxy-6-methoxy-1,4-benzoquinone. 2-Polyprenyl-3-methyl-6-methoxy-1,4-benzoquinone + Reduced acceptor + Oxygen <=> 2-Polyprenyl-3-methyl-5-hydroxy-6-methoxy-1,4-benzoquinone + Acceptor + H2O (R08775, EC 1.14.13.-). Catalysed by 3-demethoxyubiquinol 3-hydroxylase: coq7.
* Menaquinone => Menaquinol. Menaquinone + H+ + NADH <=> Menaquinol + NAD+ (R02964, EC 1.6.5.2). Catalysed by NAD(P)H dehydrogenase (quinone): QYM18_16405; NAD(P)H dehydrogenase (quinone): wrbA.
* 3-(4-Hydroxyphenyl)pyruvate => Homogentisate. 3-(4-Hydroxyphenyl)pyruvate + Oxygen <=> Homogentisate + CO2 (R02521, EC 1.13.11.27). Catalysed by 4-hydroxyphenylpyruvate dioxygenase: hppD (QYM18_16460).
* 4-Hydroxybenzoyl-CoA => 4-Hydroxybenzoate. 4-Hydroxybenzoyl-CoA + H2O <=> 4-Hydroxybenzoate + CoA (R01301, EC 3.1.2.23). Catalysed by 4-hydroxybenzoyl-CoA thioesterase: ybgC (QYM18_14045).
* 2-Polyprenyl-6-methoxyphenol + Oxygen <=> 2-Polyprenyl-6-methoxy-1,4-benzoquinone + H2O (R08773, EC 1.14.13.-). Catalysed by 2-octaprenyl-6-methoxyphenol hydroxylase: ubiH.
* 2-Polyprenyl-6-methoxy-1,4-benzoquinone + S-Adenosyl-L-methionine <=> 2-Polyprenyl-3-methyl-6-methoxy-1,4-benzoquinone + S-Adenosyl-L-homocysteine (R08774). Catalysed by demethylmenaquinone methyltransferase / 2-methoxy-6-polyprenyl-1,4-benzoquinol methylase: ubiE.

[Modules complete in this genome]
* Ubiquinone biosynthesis, prokaryotes, chorismate (+ polyprenyl-PP) => ubiquinol (M00117)
